Organism: Chlamydomonas reinhardtii
Source: MapMan bin assignment (PLAZA 5.0)

Component APC4 (1):
- CHLRE_12g556650v5 (uncharacterized protein)

MapMan bin: Cell cycle organisation > mitosis and meiosis > metaphase to anaphase transition > Anaphase-Promoting Complex/Cyclosome (APC/C)-dependent ubiquitination > APC/C E3 ubiquitin protein ligase complex > platform subcomplex
Identifier: 13.3.3.1.1.1
Parent bin: Cell cycle organisation > mitosis and meiosis > metaphase to anaphase transition > Anaphase-Promoting Complex/Cyclosome (APC/C)-dependent ubiquitination > APC/C E3 ubiquitin protein ligase complex
Child terms with annotated genes: Cell cycle organisation > mitosis and meiosis > metaphase to anaphase transition > Anaphase-Promoting Complex/Cyclosome (APC/C)-dependent ubiquitination > APC/C E3 ubiquitin protein ligase complex > platform subcomplex > component APC4 (1)
